Ubiquinone and other terpenoid-quinone biosynthesis - Pseudomonas tolaasii
KEGG pathway ptol00130
Organism: Pseudomonas tolaasii (Prokaryotes > Bacteria > other Gammaproteobacteria > Pseudomonas)
Projected from a reference pathway through KEGG orthologs, so not all of it need apply to this organism.
Only part of this genome's gene assignments is listed here.
Class: Metabolism > Metabolism of cofactors and vitamins

Ubiquinone biosynthesis, prokaryotes, chorismate (+ polyprenyl-PP) => ubiquinol (module M00117, complete in this genome)
(1) Chorismate <=> 4-Hydroxybenzoate. Reaction R01302.
(2) 4-Hydroxybenzoate + all-trans-Polyprenyl diphosphate => 4-Hydroxy-3-polyprenylbenzoate. all-trans-Polyprenyl diphosphate + 4-Hydroxybenzoate <=> 4-Hydroxy-3-polyprenylbenzoate + Diphosphate (R05000, EC 2.5.1.39). Catalysed by 4-hydroxybenzoate polyprenyltransferase: ubiA (I7845_28465).
(3) 4-Hydroxy-3-polyprenylbenzoate => 2-Polyprenylphenol. 2-Polyprenylphenol + CO2 <=> 4-Hydroxy-3-polyprenylbenzoate (R04985, EC 4.1.1.98). Catalysed by 4-hydroxy-3-polyprenylbenzoate decarboxylase: ubiD (I7845_27825); flavin prenyltransferase: ubiX (I7845_25520).
(4) 2-Polyprenylphenol => 2-Polyprenyl-6-hydroxyphenol. Reaction R08768.
(5) 2-Polyprenyl-6-hydroxyphenol => 2-Polyprenyl-6-methoxyphenol. 2-Polyprenyl-6-hydroxyphenol + S-Adenosyl-L-methionine <=> 2-Polyprenyl-6-methoxyphenol + S-Adenosyl-L-homocysteine (R08769, EC 2.1.1.222). Catalysed by 2-polyprenyl-6-hydroxyphenyl methylase / 3-demethylubiquinone-9 3-methyltransferase: ubiG (I7845_08040).
(6) 2-Polyprenyl-6-methoxyphenol => 2-Methoxy-6-all-trans-polyprenyl-1,4-benzoquinol. 2-Polyprenyl-6-methoxyphenol + Oxygen <=> 2-Methoxy-6-all-trans-polyprenyl-1,4-benzoquinol + H2O (R12658, EC 1.14.13.-). Catalysed by 2-octaprenyl-6-methoxyphenol hydroxylase: ubiH (I7845_27745).
(7) 2-Methoxy-6-all-trans-polyprenyl-1,4-benzoquinol => 5-Methoxy-2-methyl-3-(all-trans-polyprenyl)benzene-1,4-diol. S-Adenosyl-L-methionine + 2-Methoxy-6-all-trans-polyprenyl-1,4-benzoquinol <=> S-Adenosyl-L-homocysteine + 5-Methoxy-2-methyl-3-(all-trans-polyprenyl)benzene-1,4-diol (R09737, EC 2.1.1.201). Catalysed by demethylmenaquinone methyltransferase / 2-methoxy-6-polyprenyl-1,4-benzoquinol methylase: ubiE (I7845_02010).
(8) 5-Methoxy-2-methyl-3-(all-trans-polyprenyl)benzene-1,4-diol => 3-Demethylubiquinol. 5-Methoxy-2-methyl-3-(all-trans-polyprenyl)benzene-1,4-diol + Reduced acceptor + Oxygen <=> 3-Demethylubiquinol + Acceptor + H2O (R12067, EC 1.14.99.60). Catalysed by 3-demethoxyubiquinol 3-hydroxylase: coq7 (I7845_26125).
(9) 3-Demethylubiquinol => Ubiquinol. S-Adenosyl-L-methionine + 3-Demethylubiquinol <=> S-Adenosyl-L-homocysteine + Ubiquinol (R12657, EC 2.1.1.64). Catalysed by 2-polyprenyl-6-hydroxyphenyl methylase / 3-demethylubiquinone-9 3-methyltransferase: ubiG.

Further reactions
* 1,4-Dihydroxy-2-naphthoyl-CoA => 1,4-Dihydroxy-2-naphthoate. 1,4-Dihydroxy-2-naphthoyl-CoA + H2O <=> 1,4-Dihydroxy-2-naphthoate + CoA (R07262, EC 3.1.2.28). Catalysed by 1,4-dihydroxy-2-naphthoyl-CoA hydrolase: I7845_09000.
* Demethylmenaquinol => Menaquinol. Demethylmenaquinol + S-Adenosyl-L-methionine <=> Menaquinol + S-Adenosyl-L-homocysteine (R09736, EC 2.1.1.163). Catalysed by demethylmenaquinone methyltransferase / 2-methoxy-6-polyprenyl-1,4-benzoquinol methylase: ubiE.
* Phylloquinone => Phylloquinol. Phylloquinone + NADH + H+ <=> Phylloquinol + NAD+ (R03816, EC 1.6.5.2). Catalysed by NAD(P)H dehydrogenase (quinone): wrbA (I7845_17480).
* Links 2-Polyprenyl-3-methyl-6-methoxy-1,4-benzoquinone and 2-Polyprenyl-3-methyl-5-hydroxy-6-methoxy-1,4-benzoquinone. 2-Polyprenyl-3-methyl-6-methoxy-1,4-benzoquinone + Reduced acceptor + Oxygen <=> 2-Polyprenyl-3-methyl-5-hydroxy-6-methoxy-1,4-benzoquinone + Acceptor + H2O (R08775, EC 1.14.13.-). Catalysed by 3-demethoxyubiquinol 3-hydroxylase: coq7.
* Menaquinone => Menaquinol. Menaquinone + H+ + NADH <=> Menaquinol + NAD+ (R02964, EC 1.6.5.2). Catalysed by NAD(P)H dehydrogenase (quinone): wrbA.
* 3-(4-Hydroxyphenyl)pyruvate => Homogentisate. 3-(4-Hydroxyphenyl)pyruvate + Oxygen <=> Homogentisate + CO2 (R02521, EC 1.13.11.27). Catalysed by 4-hydroxyphenylpyruvate dioxygenase: hppD (I7845_14340).
* 4-Hydroxybenzoyl-CoA => 4-Hydroxybenzoate. 4-Hydroxybenzoyl-CoA + H2O <=> 4-Hydroxybenzoate + CoA (R01301, EC 3.1.2.23). Catalysed by 4-hydroxybenzoyl-CoA thioesterase: ybgC (I7845_23055).
* 2-Polyprenyl-6-methoxyphenol + Oxygen <=> 2-Polyprenyl-6-methoxy-1,4-benzoquinone + H2O (R08773, EC 1.14.13.-). Catalysed by 2-octaprenyl-6-methoxyphenol hydroxylase: ubiH.
* 2-Polyprenyl-6-methoxy-1,4-benzoquinone + S-Adenosyl-L-methionine <=> 2-Polyprenyl-3-methyl-6-methoxy-1,4-benzoquinone + S-Adenosyl-L-homocysteine (R08774). Catalysed by demethylmenaquinone methyltransferase / 2-methoxy-6-polyprenyl-1,4-benzoquinol methylase: ubiE.

Modules complete in this genome
* Ubiquinone biosynthesis, prokaryotes, chorismate (+ polyprenyl-PP) => ubiquinol (M00117)
